A KEGG organism pathway
Organism: Phytohabitans flavus (Prokaryotes > Bacteria > Actinomycetota > Phytohabitans)
The steps and any description are KEGG's general ones. This genome's genes are matched to them by orthology.

Genes:
  Pflav_001160: D-alanyl-D-alanine dipeptidase [K08641; EC 3.4.13.22]
  Pflav_014270: hypothetical protein [K08641; EC 3.4.13.22]
  Pflav_032710: D-alanyl-D-alanine dipeptidase [K08641; EC 3.4.13.22]
  ddl_1 (Pflav_001140): D-alanine--D-alanine ligase [K01921; EC 6.3.2.4]
  ddlA_1 (Pflav_013900): D-alanine--D-alanine ligase [K01921; EC 6.3.2.4]
  ddlA_2 (Pflav_070020): D-alanine--D-alanine ligase [K01921; EC 6.3.2.4]
  ddl_2 (Pflav_085610): D-alanine--D-alanine ligase [K01921; EC 6.3.2.4]
  alr_1 (Pflav_001150): alanine racemase [K01775; EC 5.1.1.1]
  alr_2 (Pflav_078490): alanine racemase [K01775; EC 5.1.1.1]
  Pflav_003010: hypothetical protein [K01929; EC 6.3.2.10]
  mraY (Pflav_003030): phospho-N-acetylmuramoyl-pentapeptide-transferase [K01000; EC 2.7.8.13]
  Pflav_003070: hypothetical protein [K02563; EC 2.4.1.227]
  murG (Pflav_032500): UDP-N-acetylglucosamine--N-acetylmuramyl-(pentapeptide) pyrophosphoryl-undecaprenol N-acetylglucosamine transferase [K02563; EC 2.4.1.227]
  Pflav_019020: hypothetical protein [K07260; EC 3.4.17.14]

The pathway described above: Vancomycin resistance - Phytohabitans flavus
KEGG pathway pfla01502
Class: Human Diseases > Drug resistance: antimicrobial
